One subsystem of EMBL GEMs Deinococcus reticulitermitis CGMCC 1 10218, a genome-scale metabolic model of Deinococcus reticulitermitis CGMCC 1 10218: 10 reactions and 12 genes.
The model file names no subsystems; reactions are grouped by the subsystem or pathway that their identifiers have in BiGG, VMH, KEGG or MetaCyc, so a group may be only a fragment of its pathway.

1. Aspartate kinase, EC 2.7.2.4
   L-Aspartate + ATP <-> 4-Phospho-L-aspartate + ADP  (cytosol)
   Genes: WP_092264943.1

2. Aspartate-semialdehyde dehydrogenase, EC 1.2.1.11
   L-Aspartate 4-semialdehyde + NADP+ + Phosphate <-> 4-Phospho-L-aspartate + H+ + NADPH  (cytosol)
   Genes: WP_092265411.1

3. L-allo-threonine dehydrogenase, EC 1.1.1.381
   L-Allo-threonine + NADP+ <-> L-2-Amino-3-oxobutanoate + H+ + NADPH  (cytosol)
   Genes: WP_092264129.1 or WP_092265130.1

4. Diaminopimelate decarboxylase, EC 4.1.1.20
   Meso-2,6-Diaminoheptanedioate + H+ -> CO2 + L-Lysine  (cytosol)
   Genes: WP_092263782.1

5. Homoserine dehydrogenase (NADPH), EC 1.1.1.3
   L-Homoserine + NADP+ <-> L-Aspartate 4-semialdehyde + H+ + NADPH  (cytosol)
   Genes: WP_092263569.1

6. Homoserine kinase, EC 2.7.1.39
   ATP + L-Homoserine -> ADP + H+ + O-Phospho-L-homoserine  (cytosol)
   Genes: WP_092264495.1

7. Threonine synthase, EC 4.2.3.1
   H2O + O-Phospho-L-homoserine -> Phosphate + L-Threonine  (cytosol)
   Genes: WP_092264588.1

8. Succinyl-diaminopimelate desuccinylase, EC 3.5.1.18
   H2O + N-Succinyl-LL-2,6-diaminoheptanedioate -> LL-2,6-Diaminoheptanedioate + Succinate  (cytosol)
   Genes: WP_092264516.1

9. Succinyldiaminopimelate transaminase, EC 2.6.1.17
   2-Oxoglutarate + N-Succinyl-LL-2,6-diaminoheptanedioate <-> L-Glutamate + N-Succinyl-2-L-amino-6-oxoheptanedioate  (cytosol)
   Genes: WP_092263446.1 or WP_092265332.1

10. Tetrahydrodipicolinate succinylase, EC 2.3.1.117
   H2O + Succinyl-CoA + 2,3,4,5-Tetrahydrodipicolinate -> CoA + N-Succinyl-2-L-amino-6-oxoheptanedioate  (cytosol)
   Genes: WP_092263857.1

Subsystem: Threonine and Lysine Metabolism